Organism: Pseudomonas wadenswilerensis. Proteins placed by automatic annotation (unreviewed entries).

Sub-pathway: L-cysteine from L-serine
Step 2 of 2: cysteine synthase (EC 2.5.1.47). Genes: cysM (CCOS864_01454, A0A380SXM2), cysK (CCOS864_04192, A0A380T5F5)
  O-acetyl-L-serine + hydrogen sulfide = L-cysteine + acetate [RHEA:14829]

Pathway: L-cysteine biosynthesis (amino-acid biosynthesis) in Pseudomonas wadenswilerensis.
